Carbohydrate-active enzymes of one genome, by CAZy family (locus or protein name [GenBank protein]).
Glycoside Hydrolases (GH) in 40 proteins; GlycosylTransferases (GT) in 27 proteins; Carbohydrate Esterases (CE) in 11 proteins; Carbohydrate-Binding Modules (CBM) in 3 proteins

GH1 (7): CD196_2927 (Acsb3) [CBA65858.1]; CD196_2907 (Bgla2) [CBA65800.1]; CD196_0374 (BglA) [CBA60735.1]; CD196_0767 [CBA61467.1]; CD196_2887 (Bgla1) [CBA65741.1]; CD196_2871 (AscB) [CBA65692.1]; CD196_2921 (Ascb2) [CBA65840.1]
GH4 (5): CD196_2731 (CelF) [CBA65287.1]; CD196_2354 [CBA64513.1]; CD196_2847 (GlvA) [CBA65623.1]; CD196_0813 [CBA61553.1]; CD196_1201 (GlvG) [CBA62280.1]
GH5 (2): CD196_0033 [CBA60100.1]; CD196_2386 [CBA64573.1]
GH13 (3): CD196_0424 (MalL) [CBA60830.1]; CD196_2883 (TreA) [CBA65729.1]; CD196_0836 [CBA61597.1]
GH18 (1): CD196_1305 [CBA62479.1]
GH23 (3): CD196_0988 [CBA61875.1]; CD196_3420 [CBA66903.1]; CD196_0240 [CBA60483.1]
GH31 (1): CD196_2858 [CBA65654.1]
GH32 (1): CD196_1725 (SacA) [CBA63302.1]
GH38 (3): CD196_2408 [CBA64615.1]; CD196_2801 [CBA65489.1]; CD196_2877 [CBA65711.1]
GH43+CBM91 (1): CD196_0034 [CBA60102.1]
GH65 (2): CD196_2926 [CBA65855.1]; CD196_2051 (MapA) [CBA63934.1]
GH73 (3): CD196_0910 [CBA61733.1]; CD196_2050 [CBA63932.1]; CD196_1167 (AcD) [CBA62217.1]
GH123 (1): CD196_2387 [CBA64575.1]
GH170 (2): CD196_2835 [CBA65589.1]; CD196_3457 [CBA66972.1]
GH190 (1): CD196_0491 (SleC) [CBA60957.1]
GHnc (2): CD196_2056 [CBA63944.1]; CD196_0908 (fragment) [CBA61729.1]
GT1 (1): CD196_2911 [CBA65812.1]
GT2 (10): CD196_2385 [CBA64571.1]; CD196_0906 [CBA61725.1]; CD196_2615 [CBA65013.1]; CD196_2613 (TuaG) [CBA65009.1]; CD196_1077 [CBA62048.1]; CD196_3148 [CBA66379.1]; CD196_0254 [CBA60510.1]; CD196_0255 [CBA60512.1]; CD196_2614 [CBA65011.1]; CD196_2617 [CBA65017.1]
GT4 (2): CD196_0792 [CBA61514.1]; CD196_2611 [CBA65005.1]
GT5 (1): CD196_0834 (GlgA) [CBA61593.1]
GT28 (4): CD196_1208 [CBA62293.1]; CD196_0019 [CBA60075.1]; CD196_2567 [CBA64923.1]; CD196_2492 (MurG) [CBA64778.1]
GT32 (1): CD196_2619 [CBA65021.1]
GT35 (1): CD196_0835 [CBA61595.1]
GT44 (2): CD196_0600 (TcdB) [CBA61153.1]; CD196_0602 (TcdA) [CBA61156.1]
GT51 (2): CD196_0731 [CBA61395.1]; CD196_2236 [CBA64286.1]
GT119 (2): CD196_2493 (FtsW) [CBA64780.1]; CD196_1011 (MrdB) [CBA61918.1]
GT125 (1): CD196_2618 [CBA65019.1]
CE4 (9): CD196_3069 [CBA66226.1]; CD196_3060 [CBA66209.1]; CD196_1316 [CBA62499.1]; CD196_2566 [CBA64921.1]; CD196_1428 [CBA62744.1]; CD196_2561 [CBA64912.1]; CD196_1302 [CBA62473.1]; CD196_1394 [CBA62680.1]; CD196_2438 [CBA64673.1]
CE9 (2): CD196_0886 (NagA) [CBA61687.1]; CD196_3229 (AgaA) [CBA66535.1]
CBM34+GH13 (1): CD196_2053 [CBA63938.1]
CBM48+GH13 (1): CD196_2368 (GbeA) [CBA64540.1]

The entry described above is Clostridioides difficile CD196.